Gluconeogenesis in Treponema ruminis

Class: Carbohydrate biosynthesis. Proteins placed by automatic annotation (unreviewed entries).

Member: phosphoenolpyruvate carboxykinase (GTP) (EC 4.1.1.32). Genes: pckG (HNP76_002652, A0A7W8LN57)
  oxaloacetate + GTP = phosphoenolpyruvate + GDP + CO2 [RHEA:10388]
Member: glucose-6-phosphate isomerase (EC 5.3.1.9). Genes: pgi (HNP76_001605, A0A7W8LM88)
  alpha-D-glucose 6-phosphate = beta-D-fructose 6-phosphate [RHEA:11816]
Member: triose-phosphate isomerase (EC 5.3.1.1). Genes: tpiA (HNP76_001804, A0A7W8G9Y5)
  D-glyceraldehyde 3-phosphate = dihydroxyacetone phosphate [RHEA:18585]
